Organism: Mus spicilegus. Proteins placed by automatic annotation (unreviewed entries).

Sub-pathway: N-formimidoyl-L-glutamate from L-histidine
Step 1 of 3: histidine ammonia-lyase (EC 4.3.1.3). Genes: ENSMSIG00000006208.1 (A0A8C6GK05)
  L-histidine = trans-urocanate + NH4(+) [RHEA:21232]
Step 2 of 3: urocanate hydratase (EC 4.2.1.49). Genes: ENSMSIG00000007959.1 (A0A8C6MSN6)
  4-imidazolone-5-propanoate = trans-urocanate + H2O [RHEA:13101]
Step 3 of 3: imidazolonepropionase (EC 3.5.2.7). Genes: ENSMSIG00000006290.1 (A0A8C6GIV7)
  4-imidazolone-5-propanoate + H2O = N-formimidoyl-L-glutamate [RHEA:23660]

Pathway: L-histidine degradation into L-glutamate (amino-acid degradation) in Mus spicilegus.
